Organism: Physcomitrium patens
Source: MapMan bin assignment (MapMan store resource 542)

Genes assigned to this bin (1):
- pp3c4_15580v3.1

MapMan bin: Coenzyme metabolism > iron-sulfur cluster assembly machinery > cytosolic CIA system > assembly phase > redox-dependent regulator (BolA2)
Identifier: 7.11.3.1.4
Parent bin: Coenzyme metabolism > iron-sulfur cluster assembly machinery > cytosolic CIA system > assembly phase
